One subsystem of EMBL GEMs Mycobacterium parmense DSM 44553, a genome-scale metabolic model of Mycobacterium parmense DSM 44553: 9 reactions and 7 genes.
The model file names no subsystems; reactions are grouped by the subsystem or pathway that their identifiers have in BiGG, VMH, KEGG or MetaCyc, so a group may be only a fragment of its pathway.

1. Palmitoyl CoA desaturase  n C160CoA   n C161CoA, EC 1.14.19.1
   H+ + NADPH + O2 + Palmitoyl-CoA (n-C16:0CoA) → 2 H2O + Hexadecenoyl-CoA (n-C16:1CoA) + NADP+  (cytosol)
   Genes: WP_085268024.1

2. Stearoyl CoA desaturase  n C180CoA   n C181CoA, EC 1.14.19.1
   H+ + NADPH + O2 + Stearoyl-CoA (n-C18:0CoA) → 2 H2O + NADP+ + Octadecenoyl-CoA (n-C18:1CoA)  (cytosol)
   Genes: WP_085268423.1 or WP_085269399.1

3. Fatty acid oxidation (tetradecanoate)
   ATP + 7 CoA + 6 FAD + 6 H2O + 6 NAD+ + Tetradecanoate (n-C14:0) → 7 Acetyl-CoA + AMP + 6 FADH2 + 6 H+ + 6 NADH + Diphosphate  (cytosol)
   Genes: WP_085268946.1 and WP_085270258.1 and WP_085270295.1 and WP_085271776.1

4. FAO10
   ATP + 9 CoA + 7 FAD + 8 H2O + 8 NAD+ + Octadecenoate (n-C18:1) → 9 Acetyl-CoA + AMP + 7 FADH2 + 8 H+ + 8 NADH + Diphosphate  (cytosol)
   Genes: WP_085268946.1 and WP_085270258.1 and WP_085270295.1 and WP_085271776.1

5. FAO11
   ATP + 8 CoA + 6 FAD + 7 H2O + Hexadecenoate (n-C16:1) + 7 NAD+ → 8 Acetyl-CoA + AMP + 6 FADH2 + 7 H+ + 7 NADH + Diphosphate  (cytosol)
   Genes: WP_085268946.1 and WP_085270258.1 and WP_085270295.1 and WP_085271776.1

6. Fatty acid oxidation (n-C16:0)
   ATP + 8 CoA + 7 FAD + 7 H2O + Hexadecanoate (n-C16:0) + 7 NAD+ → 8 Acetyl-CoA + AMP + 7 FADH2 + 7 H+ + 7 NADH + Diphosphate  (cytosol)
   Genes: WP_085268946.1 and WP_085270258.1 and WP_085270295.1 and WP_085271776.1

7. Fatty acid oxidation (octadecanoate)
   ATP + 9 CoA + 8 FAD + 8 H2O + 8 NAD+ + Octadecanoate (n-C18:0) → 9 Acetyl-CoA + AMP + 8 FADH2 + 8 H+ + 8 NADH + Diphosphate  (cytosol)
   Genes: WP_085268946.1 and WP_085270258.1 and WP_085270295.1 and WP_085271776.1

8. FAS200
   3 H+ + Malonyl-CoA + 2 NADPH + Octadecanoate (n-C18:0) → CO2 + CoA + H2O + 2 NADP+ + Arachidic acid  (cytosol)

9. PLCD
   H2O + Phosphatidyl 1D myo inositol → 1,2-Diacyl-sn-glycerol (dihexadecanoyl, n-C16:0) + H+ + 1D-myo-Inositol 1-phosphate  (cytosol)

Genes: WP_085268024.1, WP_085268423.1, WP_085269399.1, WP_085268946.1, WP_085270258.1, WP_085270295.1, WP_085271776.1

Subsystem: Fatty Acid Metabolism